One subsystem of 1544413.3 (emmamglass/ProbioticsAndWomensHealth), a genome-scale metabolic model of Corynebacterium lowii: 6 reactions and 18 genes.
The model file names no subsystems; reactions are grouped by the subsystem or pathway that their identifiers have in BiGG, VMH, KEGG or MetaCyc, so a group may be only a fragment of its pathway.
Identifiers like cter:A606_11435 are KEGG genes, often of other species, which seem to stand in for this genome's matching genes.

1. O-phosphorylhomoserine phosphate-lyase (adding selenocysteine), EC 2.5.1.48
   Selenocysteine + O-Phosphorylhomoserine <-> Selenocystathionine + Phosphate  (cytosol)
   Genes: cter:A606_11435

2. Selenocystathionine L-homocysteine-lyase (deaminating), EC 4.4.1.8
   H2O + Selenocystathionine <-> NH3 + Pyruvate + Selenohomocysteine  (cytosol)
   Genes: cfk:CFRA_08785

3. 5-methyltetrahydropteroyltri-L-glutamate:L-selenohomocysteine Se-methyltransferase, EC 2.1.1.13, 2.1.1.14
   Selenohomocysteine + 5-Methyltetrahydropteroyltri-L-glutamate <-> Tetrahydropteroyltri-L-glutamate + Selenomethionine  (cytosol)
   Genes: gry:D7I44_01340 or cfk:CFRA_05620 or daa:AKL17_2636

4. ATP:selenate adenylyltransferase, EC 2.7.7.4
   Selenate + ATP <-> PPi + Adenylylselenate  (cytosol)
   Genes: bbt:BBta_6984 or cgl:NCgl2715 or boi:BLM15_06860 or alus:STSP2_00020 or cdx:CDES_12605 or xau:Xaut_1400 or brc:BCCGELA001_32535 or azz:DEW08_13305

5. Hydrogen selenide:NADP+ oxidoreductase, EC 1.8.1.-, 1.8.1.9
   Selenite + 3 NADPH + 4 H+ <-> 3 H2O + 3 NADP + Selenide  (cytosol)
   Genes: chn:A605_14010 or mthn:4412656_02447 or msal:DSM43276_02439 or goc:CXX93_12795 or rop:ROP_71870

6. methaneselenol:NADP+ oxidoreductase, EC 1.8.1.9
   Methylselenic acid + 2 NADPH + 3 H+ <-> Methaneselenol + 2 H2O + 2 NADP  (cytosol)
   Genes: chn:A605_14010 or mthn:4412656_02447 or msal:DSM43276_02439 or goc:CXX93_12795 or rop:ROP_71870

Subsystem: Selenocompound metabolism